One subsystem of EMBL GEMs Oceanococcus atlanticus 22II S10r2, a genome-scale metabolic model of Oceanococcus atlanticus 22II S10r2: 44 reactions and 39 genes.
The model file names no subsystems; reactions are grouped by the subsystem or pathway that their identifiers have in BiGG, VMH, KEGG or MetaCyc, so a group may be only a fragment of its pathway.

1. 5-dehydro-D-gluconate reductase, EC 1.1.1.69
   5-Dehydro-D-gluconate + H+ + Nicotinamide adenine dinucleotide phosphate - reduced ⇌ D-Gluconate + Nicotinamide adenine dinucleotide phosphate  (cytosol)
   Genes: WP_083563057.1

2. Arabinose-5-phosphate isomerase, EC 5.3.1.13
   D-Ribulose 5-phosphate ⇌ D-Arabinose 5-phosphate  (cytosol)
   Genes: WP_083561565.1 or WP_083563071.1

3. N-acetylmuramate 6-phosphate hydrolase, EC 4.2.1.126
   N-acetylmuramate 6-phosphate + H2O → N-Acetyl-D-glucosamine 6-phosphate + D-Lactate  (cytosol)

4. Alcohol dehydrogenase (glycerol), EC 1.1.1.72
   D-Glyceraldehyde + H+ + Nicotinamide adenine dinucleotide - reduced ⇌ Glycerol + Nicotinamide adenine dinucleotide  (cytosol)
   Genes: WP_083562161.1 or WP_083562878.1

5. Glycerol kinase, EC 2.7.1.30
   ATP + Glycerol → ADP + Glycerol 3-phosphate + H+  (cytosol)
   Genes: WP_083560433.1

6. Glycerol-3-phosphate dehydrogenase (NADP), EC 1.1.1.94
   Glycerol 3-phosphate + Nicotinamide adenine dinucleotide phosphate ⇌ Dihydroxyacetone phosphate + H+ + Nicotinamide adenine dinucleotide phosphate - reduced  (cytosol)
   Genes: WP_083563286.1

7. Alcohol dehydrogenase (butanol), EC 1.1.1, 1.1.1.-
   Nicotinamide adenine dinucleotide + Butanol ⇌ Butanal + H+ + Nicotinamide adenine dinucleotide - reduced  (cytosol)
   Genes: WP_083562161.1

8. Aldehyde dehydrogenase (butanal, NAD)
   Butanal + H2O + Nicotinamide adenine dinucleotide → Butyrate (n-C4:0) + 2 H+ + Nicotinamide adenine dinucleotide - reduced  (cytosol)
   Genes: WP_083560924.1

9. Allantoate amidohydrolase, EC 3.5.3.9
   Allantoate + 2 H+ + 2 H2O → CO2 + 2 Ammonium + (-)-Ureidoglycolate  (cytosol)

10. L-fucose isomerase, EC 5.3.1.3
   D Arabinose ⇌ D-Ribulose  (cytosol)
   Genes: WP_083560247.1

11. L-arabinose isomerase, EC 5.3.1.4
   L-Arabinose ⇌ L-Ribulose  (cytosol)

12. L-ribulokinase (L-ribulose), EC 2.7.1.16
   ATP + L-Ribulose → ADP + H+ + L-Ribulose 5-phosphate  (cytosol)

13. L-ribulose-phosphate 4-epimerase, EC 5.1.3.4
   L-Ribulose 5-phosphate ⇌ D-Xylulose 5-phosphate  (cytosol)
   Genes: WP_083561499.1

14. 3,5-cyclic-nucleotide phosphodiesterase
   H2O + Cyclic diguanosine monophosphate → H+ + 5-Phosphoguanylyl(3->5)guanosine  (cytosol)
   Genes: WP_083558945.1 or WP_083559362.1 or WP_083560664.1 or WP_083561667.1 or WP_083562386.1

15. D(-)-tartrate dehydratase, EC 4.2.1.81
   D-tartrate → H2O + Oxaloacetate  (cytosol)
   Genes: WP_083559141.1

16. 2-methylcitrate synthase, EC 2.3.3.5
   H2O + Oxaloacetate + Propanoyl-CoA → 2-Methylcitrate + Coenzyme A + H+  (cytosol)
   Genes: WP_083560018.1

17. 2-methylcitrate dehydratase, EC 4.2.1.79
   2-Methylcitrate → Cis-2-Methylaconitate + H2O  (cytosol)

18. 2-methylisocitrate dehydratase, EC 4.2.1.99
   Cis-2-Methylaconitate + H2O ⇌ Methylisocitrate  (cytosol)
   Genes: WP_083560380.1 or WP_083561466.1 or WP_083562433.1

19. Methylisocitrate lyase, EC 4.1.3.30
   Methylisocitrate ⇌ Pyruvate + Succinate  (cytosol)
   Genes: WP_083560378.1

20. 3-oxoacid CoA-transferase (Succinyl-CoA: 3-methylbutanoate)
   Succinyl-CoA + 3-Methylbutanoic acid ⇌ Succinate + Isovaleryl-CoA  (cytosol)
   Genes: WP_083559613.1

21. 4-methyl-2-oxopentaoate dehydrogenase (ferredoxin)
   4-Methyl-2-oxopentanoate + Coenzyme A + Ferredoxin (oxidized form 4:2) ⇌ CO2 + H+ + Isovaleryl-CoA + Ferredoxin (reduced form 4:2)  (cytosol)

22. Propanoyl-CoA: succinate CoA-transferase, EC 2.8.3.1
   Propanoyl-CoA + Succinate → Propionate (n-C3:0) + Succinyl-CoA  (cytosol)
   Genes: WP_083559613.1

23. Acetate-CoA ligase (ADP-forming), EC 6.2.1.13
   ATP + Coenzyme A + Propionate (n-C3:0) → ADP + Phosphate + Propanoyl-CoA  (cytosol)
   Genes: WP_083561581.1

24. Methylmalonyl-CoA mutase
   Succinyl-CoA → (S)-Methylmalonyl-CoA  (cytosol)
   Genes: WP_083561643.1

25. Methylmalonyl-CoA decarboxylase, EC 4.1.1.9
   H+ + (S)-Methylmalonyl-CoA → CO2 + Propanoyl-CoA  (cytosol)

26. Methylmalonyl-CoA epimerase, EC 5.1.99.1
   (R)-Methylmalonyl-CoA ⇌ (S)-Methylmalonyl-CoA  (cytosol)
   Genes: WP_083561127.1

27. Methylmalonyl-CoA mutase, EC 5.4.99.2
   Succinyl-CoA → (R)-Methylmalonyl-CoA  (cytosol)
   Genes: WP_083561643.1

28. Galactokinase, EC 2.7.1.6
   ATP + D-Galactose ⇌ ADP + Alpha-D-Galactose 1-phosphate + H+  (cytosol)
   Genes: WP_083560138.1

29. UDPglucose--hexose-1-phosphate uridylyltransferase, EC 2.7.7.12
   Alpha-D-Galactose 1-phosphate + UDPglucose ⇌ D-Glucose 1-phosphate + UDPgalactose  (cytosol)

30. Phosphoglucomutase, EC 5.4.2.5
   D-Glucose 1-phosphate ⇌ D-Glucose 6-phosphate  (cytosol)
   Genes: WP_083562897.1

31. UDPglucose 4-epimerase, EC 5.1.3.2
   UDPglucose ⇌ UDPgalactose  (cytosol)
   Genes: WP_083558904.1 or WP_083561298.1 or WP_083562138.1 or WP_083563322.1

32. Aldose-1-epimerase, EC 5.1.3.3
   Beta D-Galactose → D-Galactose  (periplasm)
   Genes: WP_083559428.1

33. Lactaldehyde dehydrogenase, EC 1.2.1.22
   H2O + L-Lactaldehyde + Nicotinamide adenine dinucleotide → 2 H+ + L-Lactate + Nicotinamide adenine dinucleotide - reduced  (cytosol)
   Genes: WP_083560924.1 or WP_083562795.1 or WP_083562878.1

34. Lacaldehyde reductase (S-propane-1,2-diol forming), EC 1.1.1.77
   H+ + L-Lactaldehyde + Nicotinamide adenine dinucleotide - reduced ⇌ (S)-Propane-1,2-diol + Nicotinamide adenine dinucleotide  (cytosol)
   Genes: WP_083562161.1

35. Maltose trehalose isomerase, EC 5.4.99.16
   Trehalose ⇌ Maltose  (cytosol)
   Genes: WP_083562599.1

36. 2-oxopent-4-enoate hydratase, EC 4.2.1.80
   H2O + 2-Oxopent-4-enoate → 4-Hydroxy-2-oxopentanoate  (cytosol)
   Genes: WP_083559369.1

37. 4-hydroxy-2-oxopentanoate aldolase, EC 4.1.3.39
   4-Hydroxy-2-oxopentanoate → Acetaldehyde + Pyruvate  (cytosol)
   Genes: WP_083559367.1

38. Aldehyde dehydrogenase (acetaldehyde, NAD), EC 1.2.1.5
   Acetaldehyde + H2O + Nicotinamide adenine dinucleotide → Acetate + 2 H+ + Nicotinamide adenine dinucleotide - reduced  (cytosol)
   Genes: WP_083560924.1

39. Phosphoglycolate phosphatase, EC 3.1.3.18
   2-Phosphoglycolate + H2O → Glycolate + Phosphate  (cytosol)
   Genes: WP_083558962.1 or WP_083559083.1

40. Glycolate oxidase
   Glycolate + Ubiquinone-8 → Glyoxylate + Ubiquinol-8  (cytosol)

41. Phosphomannomutase, EC 5.4.2.8
   D-Mannose 1-phosphate ⇌ D-Mannose 6-phosphate  (cytosol)
   Genes: WP_083562897.1

42. Phosphopentomutase, EC 5.4.2, 5.4.2.2, 5.4.2.7
   Alpha-D-Ribose 1-phosphate ⇌ Alpha-D-Ribose 5-phosphate  (cytosol)
   Genes: WP_083562897.1

43. Xylose isomerase, EC 5.3.1.5
   D-Glucose ⇌ D-Fructose  (cytosol)

44. Hexokinase (D-fructose:ATP), EC 2.7.1.4
   ATP + D-Fructose → ADP + D-Fructose 6-phosphate + H+  (cytosol)
   Genes: WP_083562238.1

Subsystem: Alternate Carbon Metabolism